Organism: Mus musculus
Source: Rat Genome Database disease ontology annotations
Evidence codes: ISO sequence orthology

Genes annotated directly (3):
- Ecscr (endothelial cell surface expressed chemotaxis and apoptosis regulator): ISO from ClinVar PMID:28492532
- Diaph1 (diaphanous related formin 1): ISO from CTD; ISO from OMIM; ISO from ClinVar PMID:16199547
- Eif4ebp3 (eukaryotic translation initiation factor 4E binding protein 3): ISO from ClinVar PMID:28492532

Disease: autosomal dominant nonsyndromic deafness 1
An autosomal dominant nonsyndromic deafness that is characterized by low frequency progressive hearing loss and has material basis in mutation in the DIAPH1 gene on chromosome 5q31.
Identifier: DOID:0110541
Synonyms: autosomal dominant deafness 1; autosomal dominant deafness 1, with or without thrombocytopenia; AUTOSOMAL DOMINANT NONSYNDROMIC HEARING LOSS 1; DFNA1; hereditary low frequency hearing loss 1; Konigsmark syndrome
Parent terms: is a autosomal dominant nonsyndromic deafness
